L-arginine biosynthesis in Desulforapulum autotrophicum HRM2

Class: Amino-acid biosynthesis. Proteins placed by automatic annotation (unreviewed entries).

Sub-pathway: N(2)-acetyl-L-ornithine from L-glutamate
Step 1 of 4: amino-acid N-acetyltransferase (EC 2.3.1.1). Genes: argA2 (HRM2_33270, C0QM85)
  L-glutamate + acetyl-CoA = N-acetyl-L-glutamate + CoA + H(+) [RHEA:24292]
Step 1 of 4: amino-acid N-acetyltransferase (EC 2.3.1.1); glutamate N-acetyltransferase (EC 2.3.1.35). Genes: argJ (HRM2_22190, C0QEH5)
  L-glutamate + acetyl-CoA = N-acetyl-L-glutamate + CoA + H(+) [RHEA:24292]
  N(2)-acetyl-L-ornithine + L-glutamate = N-acetyl-L-glutamate + L-ornithine [RHEA:15349]
Step 2 of 4: acetylglutamate kinase (EC 2.7.2.8). Genes: argB (HRM2_27580, C0QIB2)
  N-acetyl-L-glutamate + ATP = N-acetyl-L-glutamyl 5-phosphate + ADP [RHEA:14629]
Step 4 of 4: acetylornithine transaminase (EC 2.6.1.11). Genes: argD (HRM2_27570, C0QIB1)
  N(2)-acetyl-L-ornithine + 2-oxoglutarate = N-acetyl-L-glutamate 5-semialdehyde + L-glutamate [RHEA:18049]

Sub-pathway: carbamoyl phosphate from bicarbonate
Step 1 of 1: carbamoyl-phosphate synthase (glutamine-hydrolyzing) (EC 6.3.5.5). Genes: carA (HRM2_47770, C0QHG7)
  hydrogencarbonate + L-glutamine + 2 ATP + H2O = carbamoyl phosphate + L-glutamate + 2 ADP + phosphate + 2 H(+) [RHEA:18633]
  L-glutamine + H2O = L-glutamate + NH4(+) [RHEA:15889]
Step 1 of 1: carbamoyl-phosphate synthase (glutamine-hydrolyzing) (EC 6.3.5.5); carbamoyl-phosphate synthase (ammonia) (EC 6.3.4.16). Genes: carB2 (HRM2_47760, C0QHG6)
  hydrogencarbonate + L-glutamine + 2 ATP + H2O = carbamoyl phosphate + L-glutamate + 2 ADP + phosphate + 2 H(+) [RHEA:18633]
  hydrogencarbonate + NH4(+) + 2 ATP = carbamoyl phosphate + 2 ADP + phosphate + 2 H(+) [RHEA:18029]

Sub-pathway: L-arginine from L-ornithine and carbamoyl phosphate
Step 2 of 3: argininosuccinate synthase (EC 6.3.4.5). Genes: argG (HRM2_27550, C0QIA9)
  L-citrulline + L-aspartate + ATP = 2-(N(omega)-L-arginino)succinate + AMP + diphosphate + H(+) [RHEA:10932]
Step 3 of 3: argininosuccinate lyase (EC 4.3.2.1). Genes: argH2 (HRM2_27540, C0QIA8)
  2-(N(omega)-L-arginino)succinate = fumarate + L-arginine [RHEA:24020]
